Mannose type O-glycan biosynthesis - Bradyrhizobium oligotrophicum
KEGG pathway aol00515
Organism: Bradyrhizobium oligotrophicum (Prokaryotes > Bacteria > Alphaproteobacteria > Bradyrhizobium)
The steps and any description are KEGG's general ones. This genome's genes are matched to them by orthology.
Class: Metabolism > Glycan biosynthesis and metabolism

Reactions
* Dolichyl phosphate D-mannose + [Protein]-L-serine => (Man)1 (Ser/Thr)1. Dolichyl phosphate D-mannose + [Protein]-L-serine <=> Dolichyl phosphate + G13027 (R07620, EC 2.4.1.109). Catalysed by dolichyl-phosphate-mannose-protein mannosyltransferase: S58_56670.
